Methylamine degradation in Cerasicoccus arenae

Class: One-carbon metabolism. Proteins placed by automatic annotation (unreviewed entries).

Other members. Genes: GCM10007047_05410 (A0A8J3D9W5)
